Organism: Phocaeicola massiliensis B84634 = Timone 84634 = DSM 17679 = JCM 13223. Proteins placed by automatic annotation (unreviewed entries).

Sub-pathway: iminoaspartate from L-aspartate (oxidase route)
Step 1 of 1: L-aspartate oxidase (EC 1.4.3.16). Genes: HMPREF1534_03754 (U6RAX0)
  L-aspartate + O2 = iminosuccinate + H2O2 [RHEA:25876]

Sub-pathway: quinolinate from iminoaspartate
Step 1 of 1: quinolinate synthase (EC 2.5.1.72). Genes: nadA (HMPREF1534_03781, U6R7X2)
  iminosuccinate + dihydroxyacetone phosphate = quinolinate + phosphate + 2 H2O + H(+) [RHEA:25888]

Sub-pathway: nicotinate D-ribonucleotide from quinolinate
Step 1 of 1: nicotinate-nucleotide diphosphorylase (carboxylating) (EC 2.4.2.19). Genes: HMPREF1534_01943 (U6RDJ1)
  nicotinate beta-D-ribonucleotide + CO2 + diphosphate = quinolinate + 5-phospho-alpha-D-ribose 1-diphosphate + 2 H(+) [RHEA:12733]

Sub-pathway: deamido-NAD(+) from nicotinate D-ribonucleotide
Step 1 of 1: nicotinate-nucleotide adenylyltransferase (EC 2.7.7.18). Genes: nadD (HMPREF1534_03050, U6RAW8)
  nicotinate beta-D-ribonucleotide + ATP + H(+) = deamido-NAD(+) + diphosphate [RHEA:22860]

Sub-pathway: NAD(+) from deamido-NAD(+) (L-Gln route)
Step 1 of 1: NAD(+) synthase (glutamine-hydrolyzing) (EC 6.3.5.1). Genes: nadE (HMPREF1534_01999, U6RFT1)
  deamido-NAD(+) + L-glutamine + ATP + H2O = L-glutamate + AMP + diphosphate + NAD(+) + H(+) [RHEA:24384]

Pathway: NAD(+) biosynthesis (cofactor biosynthesis) in Phocaeicola massiliensis B84634 = Timone 84634 = DSM 17679 = JCM 13223.
